Protein modification > phosphorylation > TKL protein kinase superfamily > MLK protein kinase families > protein kinase (MLK-II)
Tarenaya hassleriana, MapMan bin assignment (PLAZA 5.0)

Identifier: 18.4.1.31.2
Parent bin: Protein modification > phosphorylation > TKL protein kinase superfamily > MLK protein kinase families

Genes assigned to this bin (1):
- THA.LOC104818615
